Organism: Flaviramulus basaltis. Proteins placed by automatic annotation (unreviewed entries).

Sub-pathway: 1-deoxy-D-xylulose 5-phosphate from D-glyceraldehyde 3-phosphate and pyruvate
Step 1 of 1: 1-deoxy-D-xylulose-5-phosphate synthase (EC 2.2.1.7). Genes: dxs (SAMN05428642_1011047, A0A1K2IDW8)
  D-glyceraldehyde 3-phosphate + pyruvate + H(+) = 1-deoxy-D-xylulose 5-phosphate + CO2 [RHEA:12605]

Pathway: 1-deoxy-D-xylulose 5-phosphate biosynthesis (metabolic intermediate biosynthesis) in Flaviramulus basaltis.
